Pathway: Cushing syndrome - Pteropus alecto (black flying fox)
KEGG pathway pale04934
Organism: Pteropus alecto (black flying fox) (Eukaryotes > Animals > Mammals > Chiroptera)
Projected from a reference pathway through KEGG orthologs, so not all of it need apply to this organism.
Class: Human Diseases > Endocrine and metabolic disease

Cushing syndrome (CS) is a rare disorder resulting from prolonged exposure to excess glucocorticoids via exogenous and endogenous sources. The typical clinical features of CS are related to hypercortisolism and include accumulation of central fat, moon facies, neuromuscular weakness, osteoporosis or bone fractures, metabolic complications, and mood changes. Traditionally, endogenous CS is classified as adrenocorticotropic hormone (ACTH)-dependent (about 80%) or ACTH- independent (about 20%). Among ACTH-dependent forms, pituitary corticotroph adenoma (Cushing's disease) is most common. Most pituitary tumors are sporadic, resulting from monoclonal expansion of a single mutated cell. Recently recurrent activating somatic driver mutations in the ubiquitin-specific protease 8 gene (USP8) were identified in almost half of corticotroph adenoma. Germline mutations in MEN1 (encoding menin), AIP (encoding aryl-hydrocarbon receptor-interacting protein), PRKAR1A (encoding cAMP-dependent protein kinase type I alpha regulatory subunit) and CDKN1B (encoding cyclin-dependent kinase inhibitor 1B; also known as p27 Kip1) have been identified in familial forms of pituitary adenomas. However, the frequency of familial pituitary adenomas is less than 5% in patients with pituitary adenomas. Among ACTH-independent CS, adrenal adenoma is most common. Rare adrenal causes of CS include primary bilateral macronodular adrenal hyperplasia (BMAH) or primary pigmented nodular adrenocortical disease (PPNAD).

## Interactions and regulation (reference wiring, genes placed by orthology)
* Key: -> activation, -| inhibition, => induced expression, =| repressed expression, --- binding, -+- dissociation, ..> indirect effect, -/- lost interaction, ... state change.
* CRH -> CRHR1/CRHR2
* CRHR1/CRHR2 -> 102889764 [GNAS]/102884106 [GNAS]
* 102889764 [GNAS]/102884106 [GNAS] -> ADCY1 group (ADCY1, ADCY2, ADCY3, ADCY4, ADCY5, ADCY6, ADCY7, ADCY8, ADCY9)
* ADCY1 group -> 3',5'-Cyclic AMP
* 3',5'-Cyclic AMP -> PRKACA/PRKACB
* PRKACA/PRKACB -> CACNA1C group (CACNA1C, CACNA1D, CACNA1F, CACNA1S)
* PRKACA/PRKACB -> RAP1A/RAP1B; CREB1 group (CREB1, ATF2, ATF4, CREB3L4, CREB3L1, CREB3L2, CREB3, CREB3L3, CREB5, ATF6B) (phosphorylation)
* RAP1A/RAP1B -> BRAF
* BRAF -> MAP2K1/MAP2K2 (phosphorylation)
* MAP2K1/MAP2K2 -> MAPK1/MAPK3 (phosphorylation)
* MAPK1/MAPK3 -> NR4A1 (phosphorylation)
* NR4A1 => POMC
* CREB1 group => POMC
* the complex of MEN1 + ASH2L group (ASH2L, RBBP5, WDR5, WDR5B, KMT2D) => CDKN2C; CDKN2B; 102896422 [CDKN2A]; CDKN1B
* 102896422 [CDKN2A] -| the complex of CCND1 + CDK4/CDK6
* the complex of CCND1 + CDK4/CDK6 phosphorylates RB1
* RB1 -/- E2F1/E2F2/E2F3
* CDKN2B -| the complex of CCND1 + CDK4/CDK6
* CDKN2C -| the complex of CCND1 + CDK4/CDK6
* CDKN1B -| the complex of CDK2 + CCNE2/CCNE1
* the complex of CDK2 + CCNE2/CCNE1 phosphorylates RB1
* RASD1 -/- GNAI3/GNAI1/GNAI2
* GNAI3/GNAI1/GNAI2 -| ADCY1 group
* Calcium cation -> CAMK2B group (CAMK2B, CAMK2A, CAMK2D, CAMK2G)
* CAMK2B group -> RAP1A/RAP1B
* 2,3,7,8-Tetrachlorodibenzodioxin --- the complex of AHR + AIP/AIPL1
* the complex of AHR + ARNT => CDKN1B
* CDKN1A -| the complex of CDK2 + CCNE2/CCNE1
* USP8 -> EGFR
* EGFR -> MAPK1/MAPK3 (indirect effect)
* POMC -> the complex of MRAP + MC2R
* AGT -> AGTR1
* AGTR1 -> GNA11/102877919 [GNAQ]
* GNA11/102877919 [GNAQ] -> PLCB3 group (PLCB3, PLCB4, PLCB1, PLCB2)
* PLCB3 group -> D-myo-Inositol 1,4,5-trisphosphate
* D-myo-Inositol 1,4,5-trisphosphate -> ITPR1/ITPR2/ITPR3
* MC2R -> 102889764 [GNAS]/102884106 [GNAS]
* PRKACA/PRKACB -| KCNK2
* PRKACA/PRKACB -> NR5A1; NR4A1; SP1; PBX1; CREB1 group
* NR5A1 => 102881458 [CYP11B1]; 102884618 [CYP17A]; STAR; NCEH1
* CREB1 group => STAR; 102881458 [CYP11B1]; 102884618 [CYP17A]; NCEH1
* PBX1 => 102881458 [CYP11B1]; 102884618 [CYP17A]; STAR; NCEH1
* SP1 => 102881458 [CYP11B1]; 102884618 [CYP17A]; STAR; NCEH1
* NR4A1 => 102881458 [CYP11B1]; 102884618 [CYP17A]; STAR; NCEH1
* Calcium cation -| KCNK2
* WNT2B group (WNT2B, WNT2, WNT3A, WNT3, WNT4, WNT5A, WNT5B, WNT6, WNT7A, WNT7B, WNT8A, WNT8B, WNT9A, WNT10A, WNT10B, WNT11, WNT16, WNT1, 102885223 [WNT9]) -> FZD7 group (FZD7, FZD1, FZD2, FZD3, FZD4, FZD8, FZD5, FZD6, FZD10, FZD9)
* FZD7 group -> DVL3/DVL2/DVL1
* DVL3/DVL2/DVL1 -| GSK3B
* GSK3B -| the complex of APC/APC2 + AXIN1/AXIN2 + CTNNB1 (phosphorylation)
* the complex of APC/APC2 + AXIN1/AXIN2 + CTNNB1 -> TCF7 group (TCF7, TCF7L1, TCF7L2, LEF1)

## Genes
* CRH (102888210): corticoliberin [K05256]
* CRHR1 (102878226): corticotropin-releasing factor receptor 1 isoform X1 [K04578]
* CRHR2 (102888327): corticotropin-releasing factor receptor 2 [K04579]
* 102889764: guanine nucleotide-binding protein G(s) subunit alpha isoforms XLas [K04632]
* 102884106: neuroendocrine secretory protein 55-like [K04632]
* ADCY1 (102887497): adenylate cyclase type 1 [K08041; EC 4.6.1.1]
* ADCY2 (102893265): adenylate cyclase type 2 [K08042; EC 4.6.1.1]
* ADCY3 (102886232): adenylate cyclase type 3 [K08043; EC 4.6.1.1]
* ADCY4 (102890575): adenylate cyclase type 4 [K08044; EC 4.6.1.1]
* ADCY5 (102897495): adenylate cyclase type 5 [K08045; EC 4.6.1.1]
* ADCY6 (102890588): adenylate cyclase type 6 isoform X2 [K08046; EC 4.6.1.1]
* ADCY7 (102881535): adenylate cyclase type 7 [K08047; EC 4.6.1.1]
* ADCY8 (102896789): adenylate cyclase type 8 isoform X1 [K08048; EC 4.6.1.1]
* ADCY9 (102885676): adenylate cyclase type 9 [K08049; EC 4.6.1.1]
* PRKACA (102886679): cAMP-dependent protein kinase catalytic subunit alpha [K04345; EC 2.7.11.11]
* PRKACB (102877853): cAMP-dependent protein kinase catalytic subunit beta isoform X1 [K04345; EC 2.7.11.11]
* CREB1 (102888198): cyclic AMP-responsive element-binding protein 1 isoform X1 [K05870]
* ATF2 (102889014): cyclic AMP-dependent transcription factor ATF-2 isoform X1 [K04450]
* ATF4 (102896553): cyclic AMP-dependent transcription factor ATF-4 [K04374]
* CREB3L4 (102878515): cyclic AMP-responsive element-binding protein 3-like protein 4 [K09048]
* CREB3L1 (102894633): cyclic AMP-responsive element-binding protein 3-like protein 1 isoform X1 [K09048]
* CREB3L2 (102882888): cyclic AMP-responsive element-binding protein 3-like protein 2 isoform X1 [K09048]
* CREB3 (102886510): cyclic AMP-responsive element-binding protein 3 isoform X1 [K09048]
* CREB3L3 (102879289): cyclic AMP-responsive element-binding protein 3-like protein 3 [K09048]
* CREB5 (102884583): cyclic AMP-responsive element-binding protein 5 isoform X1 [K09047]
* ATF6B (102898128): cyclic AMP-dependent transcription factor ATF-6 beta isoform X3 [K09049]
* MEN1 (102881190): menin [K14970]
* ASH2L (102881393): set1/Ash2 histone methyltransferase complex subunit ASH2 isoform X1 [K14964]
* RBBP5 (102895616): retinoblastoma-binding protein 5 isoform X1 [K14961]
* WDR5 (102881828): WD repeat-containing protein 5 [K14963]
* WDR5B (102887720): WD repeat-containing protein 5B isoform X1 [K14963]
* KMT2D (102888593): histone-lysine N-methyltransferase 2D [K09187; EC 2.1.1.354]
* CDKN2C (102878098): cyclin-dependent kinase 4 inhibitor C [K06622]
* CDKN2B (102893142): cyclin-dependent kinase 4 inhibitor B [K04685]
* 102896422: cyclin-dependent kinase inhibitor 2A [K06621]
* CDK4 (102894222): cyclin-dependent kinase 4 [K02089; EC 2.7.11.22]
* CDK6 (102896272): cyclin-dependent kinase 6 [K02091; EC 2.7.11.22]
* CCND1 (102885330): G1/S-specific cyclin-D1 [K04503]
* RB1 (102893019): retinoblastoma-associated protein [K06618]
* E2F1 (102895276): transcription factor E2F1 [K17454]
* E2F2 (102884459): transcription factor E2F2 isoform X1 [K09389]
* E2F3 (102887239): transcription factor E2F3 isoform X1 [K06620]
* RASD1 (102882793): dexamethasone-induced Ras-related protein 1 [K07843]
* GNAI3 (102892785): guanine nucleotide-binding protein G(k) subunit alpha [K04630]
* GNAI1 (102885642): guanine nucleotide-binding protein G(i) subunit alpha-1 [K04630]
* GNAI2 (102898665): guanine nucleotide-binding protein G(i) subunit alpha-2 [K04630]
* AHR (102891131): LOW QUALITY PROTEIN: aryl hydrocarbon receptor [K09093]
* AIP (102890063): AH receptor-interacting protein isoform X1 [K17767]
* AIPL1 (102886780): aryl-hydrocarbon-interacting protein-like 1 [K17767]
* ARNT (102885691): aryl hydrocarbon receptor nuclear translocator isoform X1 [K09097]
* CDKN1B (102880085): cyclin-dependent kinase inhibitor 1B [K06624]
* CDK2 (102893397): cyclin-dependent kinase 2 isoform X1 [K02206; EC 2.7.11.22]
* CCNE2 (102882411): G1/S-specific cyclin-E2 isoform X1 [K06626]
* CCNE1 (102882260): LOW QUALITY PROTEIN: G1/S-specific cyclin-E1 [K06626]
* CDKN1A (102894049): cyclin-dependent kinase inhibitor 1 [K06625]
* CACNA1C (102882682): voltage-dependent L-type calcium channel subunit alpha-1C isoform X2 [K04850]
* CACNA1D (102888351): voltage-dependent L-type calcium channel subunit alpha-1D [K04851]
* CACNA1F (102893611): voltage-dependent L-type calcium channel subunit alpha-1F isoform X1 [K04853]
* CACNA1S (102896136): voltage-dependent L-type calcium channel subunit alpha-1S [K04857]
* CAMK2B (102888982): calcium/calmodulin-dependent protein kinase type II subunit beta [K04515; EC 2.7.11.17]
* CAMK2A (102888385): calcium/calmodulin-dependent protein kinase type II subunit alpha isoform X1 [K04515; EC 2.7.11.17]
* CAMK2D (102880869): calcium/calmodulin-dependent protein kinase type II subunit delta [K04515; EC 2.7.11.17]
* CAMK2G (102896030): calcium/calmodulin-dependent protein kinase type II subunit gamma [K04515; EC 2.7.11.17]
* RAP1A (102879271): ras-related protein Rap-1A [K04353]
* RAP1B (102883778): ras-related protein Rap-1b [K07836]
* BRAF (102878393): serine/threonine-protein kinase B-raf isoform X2 [K04365; EC 2.7.11.1]
* MAP2K1 (102897122): dual specificity mitogen-activated protein kinase kinase 1 isoform X1 [K04368; EC 2.7.12.2]
* MAP2K2 (102879034): dual specificity mitogen-activated protein kinase kinase 2 [K04369; EC 2.7.12.2]
* MAPK1 (102895390): mitogen-activated protein kinase 1 [K04371; EC 2.7.11.24]
* MAPK3 (102885749): mitogen-activated protein kinase 3 [K04371; EC 2.7.11.24]
* NR4A1 (102884629): nuclear receptor subfamily 4 group A member 1 [K04465]
* EGFR (102893495): epidermal growth factor receptor [K04361; EC 2.7.10.1]
* USP8 (102885118): ubiquitin carboxyl-terminal hydrolase 8 isoform X1 [K11839; EC 3.4.19.12]
* POMC (102881636): pro-opiomelanocortin [K05228]
* MC2R (102898827): adrenocorticotropic hormone receptor [K04200]
* MRAP (102898168): melanocortin-2 receptor accessory protein [K22398]
* PDE8B (102893743): high affinity cAMP-specific and IBMX-insensitive 3',5'-cyclic phosphodiesterase 8B [K18437; EC 3.1.4.53]
* PDE8A (102891335): high affinity cAMP-specific and IBMX-insensitive 3',5'-cyclic phosphodiesterase 8A [K18437; EC 3.1.4.53]
* PDE11A (102893281): dual 3',5'-cyclic-AMP and -GMP phosphodiesterase 11A [K13298; EC 3.1.4.17, 3.1.4.35]
* NR5A1 (102892452): steroidogenic factor 1 isoform X1 [K08560]
* SP1 (102894100): transcription factor Sp1 isoform X1 [K04684]
* PBX1 (102898077): pre-B-cell leukemia transcription factor 1 [K09355]
* 102881458: cytochrome P450 11B1, mitochondrial isoform X1 [K00497; EC 1.14.15.4]
* 102884618: steroid 17-alpha-hydroxylase/17,20 lyase [K00512; EC 1.14.14.19, 1.14.14.32]
* STAR (102881135): steroidogenic acute regulatory protein, mitochondrial [K16931]
* NCEH1 (102885919): LOW QUALITY PROTEIN: neutral cholesterol ester hydrolase 1 [K14349; EC 3.1.1.-]
* ARMC5 (102883579): armadillo repeat-containing protein 5 [K22499]
* AGT (102892951): angiotensinogen [K09821]
* AGTR1 (102895602): type-1 angiotensin II receptor [K04166]
* 102877919: guanine nucleotide-binding protein G(q) subunit alpha [K04634]
* GNA11 (102888619): guanine nucleotide-binding protein subunit alpha-11 [K04635]
* PLCB3 (102879238): 1-phosphatidylinositol 4,5-bisphosphate phosphodiesterase beta-3 [K05858; EC 3.1.4.11]
* PLCB4 (102885207): 1-phosphatidylinositol 4,5-bisphosphate phosphodiesterase beta-4 isoform X1 [K05858; EC 3.1.4.11]
* PLCB1 (102885781): 1-phosphatidylinositol 4,5-bisphosphate phosphodiesterase beta-1 [K05858; EC 3.1.4.11]
* PLCB2 (102885953): 1-phosphatidylinositol 4,5-bisphosphate phosphodiesterase beta-2 [K05858; EC 3.1.4.11]
* ITPR1 (102894982): inositol 1,4,5-trisphosphate receptor type 1 [K04958]
* ITPR2 (102896356): inositol 1,4,5-trisphosphate receptor type 2 isoform X1 [K04959]
* ITPR3 (102881783): inositol 1,4,5-trisphosphate receptor type 3 [K04960]
* KCNK2 (102885724): potassium channel subfamily K member 2 isoform X2 [K04913]
* CACNA1G (102889039): voltage-dependent T-type calcium channel subunit alpha-1G isoform X6 [K04854]
* CACNA1H (102890816): voltage-dependent T-type calcium channel subunit alpha-1H isoform X2 [K04855]
* CACNA1I (102882076): LOW QUALITY PROTEIN: voltage-dependent T-type calcium channel subunit alpha-1I [K04856]
* ORAI1 (102883130): calcium release-activated calcium channel protein 1 isoform X1 [K16056]
* KCNA4 (102897170): potassium voltage-gated channel subfamily A member 4 [K04877]
* KCNK3 (102882388): potassium channel subfamily K member 3 [K04914]
* LDLR (102888790): LOW QUALITY PROTEIN: low-density lipoprotein receptor [K12473]
* SCARB1 (102895483): scavenger receptor class B member 1 [K13885]
* 102894190: cholesterol side-chain cleavage enzyme, mitochondrial isoform X1 [K00498; EC 1.14.15.6]
* 102891879: 3 beta-hydroxysteroid dehydrogenase/Delta 5-->4-isomerase [K00070; EC 1.1.1.145, 5.3.3.1]
* 102898380: steroid 21-hydroxylase [K00513; EC 1.14.14.16]
* FH (102881861): fumarate hydratase, mitochondrial isoform X1 [K01679; EC 4.2.1.2]
* WNT1 (102888016): proto-oncogene Wnt-1 [K03209]
* WNT2B (102880959): protein Wnt-2b isoform X1 [K00182]
* WNT2 (102885080): protein Wnt-2 [K00182]
* WNT3A (102895795): protein Wnt-3a [K00312]
* WNT3 (102877979): proto-oncogene Wnt-3 [K00312]
* WNT4 (102888866): protein Wnt-4 [K00408]
* WNT5A (102890342): protein Wnt-5a isoform X5 [K00444]
* WNT5B (102881682): protein Wnt-5b isoform X2 [K00444]
* WNT6 (102882368): protein Wnt-6 isoform X1 [K00445]
* WNT7A (102888597): protein Wnt-7a [K00572]
* WNT7B (102898026): protein Wnt-7b isoform X1 [K00572]
* WNT8A (102896480): protein Wnt-8a [K00714]
* WNT8B (102878209): protein Wnt-8b [K00714]
* 102885223: protein Wnt-9b [K01064]
* WNT9A (102884543): protein Wnt-9a [K01064]
* WNT10A (102882121): protein Wnt-10a [K01357]
* WNT10B (102888263): protein Wnt-10b [K01357]
* WNT11 (102877879): protein Wnt-11 [K01384]
* WNT16 (102882050): LOW QUALITY PROTEIN: protein Wnt-16 [K01558]
* FZD7 (102880538): frizzled-7 [K02432]
* FZD1 (102895634): frizzled-1 [K02432]
* FZD2 (102884150): frizzled-2 [K02235]
* FZD3 (102890038): frizzled-3 isoform X1 [K02329]
* FZD4 (102892989): LOW QUALITY PROTEIN: frizzled-4 [K02354]
* FZD8 (102877864): LOW QUALITY PROTEIN: frizzled-8 [K02375]
* FZD5 (102883426): LOW QUALITY PROTEIN: frizzled-5 [K02375]
* FZD6 (102890002): frizzled-6 [K02376]
* FZD10 (102894135): frizzled-10 [K02842]
* FZD9 (102878169): frizzled-9 [K02842]
* DVL3 (102895469): segment polarity protein dishevelled homolog DVL-3 isoform X1 [K02353]
* DVL2 (102880039): segment polarity protein dishevelled homolog DVL-2 isoform X1 [K02353]
* DVL1 (102881158): segment polarity protein dishevelled homolog DVL-1 isoform X1 [K02353]
* GSK3B (102882441): glycogen synthase kinase-3 beta isoform X4 [K03083; EC 2.7.11.26]
* AXIN1 (102878657): axin-1 isoform X1 [K02157]
* AXIN2 (102885831): axin-2 [K04385]
* CTNNB1 (102880017): LOW QUALITY PROTEIN: catenin beta-1 [K02105]
* APC (102880260): adenomatous polyposis coli protein isoform X3 [K02085]
* APC2 (102891886): adenomatous polyposis coli protein 2 [K02085]
* TCF7 (102885788): transcription factor 7 isoform X4 [K02620]
* TCF7L1 (102886093): transcription factor 7-like 1 [K04490]
* TCF7L2 (102880370): transcription factor 7-like 2 isoform X2 [K04491]
* LEF1 (102886933): lymphoid enhancer-binding factor 1 isoform X1 [K04492]

## Compounds on the reference map, across all species
AMP; Calcium cation; Cholesterol; Potassium cation; Progesterone; 3',5'-Cyclic AMP; Cortisol; 17alpha-Hydroxyprogesterone; D-myo-Inositol 1,4,5-trisphosphate; Pregnenolone; 17alpha-Hydroxypregnenolone; 11-Deoxycortisol; 2,3,7,8-Tetrachlorodibenzodioxin

## Related pathways
* Citrate cycle (TCA cycle); Steroid hormone biosynthesis; Calcium signaling pathway; cAMP signaling pathway; Cell cycle; Wnt signaling pathway; Cortisol synthesis and secretion; Aldosterone-regulated sodium reabsorption
